EMBL GEMs Nocardia seriolae EM150506: genome-scale metabolic model of Nocardia seriolae EM150506
Built automatically with CarveMe from the RefSeq genome (Machado et al. 2018, PMID 30192979).

The model has 1578 reactions, 1094 metabolites and 972 genes. Metabolites by compartment: cytosol 798, extracellular space 148, periplasm 148.
The model file names no subsystems; reactions are grouped by the subsystem or pathway that their identifiers have in BiGG, VMH, KEGG or MetaCyc, so a group may be only a fragment of its pathway.

Subsystems (reactions, genes):
- Exchange and demand reactions: 147, 0
- Transport, Inner Membrane: 120, 54
- Cofactor and Prosthetic Group Biosynthesis: 115, 111
- Cell Envelope Biosynthesis: 111, 55
- Nucleotide Salvage Pathway: 97, 67
- Alternate Carbon Metabolism: 83, 86
- Glycerophospholipid metabolism: 83, 22
- Transport: 82, 89
- Membrane Lipid Metabolism: 51, 44
- Transport, Outer Membrane Porin: 50, 1
- Transport, extracellular: 38, 25
- Inorganic Ion Transport and Metabolism: 38, 24
- Arginine and proline metabolism: 34, 32
- Glycolysis / Gluconeogenesis: 24, 34
- Purine and Pyrimidine Biosynthesis: 21, 28
- Tyrosine, Tryptophan, and Phenylalanine Metabolism: 21, 25
- Reactions with no subsystem: 20, 15
- Valine, leucine, and isoleucine metabolism: 19, 19
- Methionine Metabolism: 17, 16
- Histidine metabolism: 17, 20
- Folate Metabolism: 17, 13
- Oxidative Phosphorylation: 16, 34
- Pyruvate metabolism: 14, 18
- Citric Acid Cycle: 14, 22
- Membrane Metabolism: 12, 2
- Threonine and Lysine Metabolism: 12, 20
- Fatty Acid Metabolism: 12, 9
- Cysteine Metabolism: 11, 16
- Carbohydrates and related molecules: 11, 5
- Nitrogen metabolism: 10, 10
- Aromatic Compound degradation: 10, 7
- Glycine and Serine Metabolism: 10, 11
- Pentose phosphate pathway: 10, 11
- Transport, Outer Membrane: 9, 1
- Alanine and Aspartate Metabolism: 9, 12
- Aromatic Compounds Degradation, B Ketoadipate pathway: 8, 10
- Anaplerotic Reactions: 8, 8
- Vitamins and Cofactor Biosynthesis: 7, 5
- Phosphate and sulfur: 7, 1
- Lipids: 6, 6
- Redox Metabolism: 6, 10
- Lysine metabolism: 6, 7
- Amino acids and related molecules: 6, 3
- Sterol Biosynthesis: 6, 3
- Fatty acid activation: 6, 8
- Methylglyoxal Metabolism: 5, 6
- Valine, leucine and isoleucine degradation: 5, 4
- Glutamate metabolism: 5, 6
- TCA cycle: 4, 6
- Sulfur metabolism: 4, 4
- Polyprenyl Metabolism: 4, 1
- Glyoxylate Metabolism: 4, 4
- Energy Metabolism: 4, 4
- Fatty Acid Degradation: 3, 7
- Propanoate metabolism: 3, 14
- Nucleotide Metabolism: 3, 3
- Other Amino Acid Metabolism: 3, 2
- Glycine, serine and threonine metabolism: 3, 3
- Aromatic Compounds Degradation, Toluene Pathway: 3, 3
- Membrane bioenergetics: 3, 4
- Galactose metabolism: 3, 0
- Putative Transporters: 3, 2
- Fatty acid synthesis: 3, 2
- Purine synthesis: 2, 1
- Amino Acid Metabolism: 2, 3
- Glycerolipid metabolism: 2, 3
- Alternate Carbon and Nitrogen source, Amines and Polyamines Metabolism: 2, 2
- Starch and sucrose metabolism: 2, 2
- Butanoate metabolism: 2, 3
- Transport, ABC system: 2, 5
- Secondary transporters: 2, 0
- Riboflavin metabolism: 2, 2
- Central Metabolism: 2, 3
- Glyoxylate and dicarboxylate metabolism: 2, 4
- Channel-type facilitator: 2, 3
- Fructose and mannose metabolism: 2, 4
- Mannitol Metabolism: 2, 0
- Sugar Metabolism: 2, 1
- NAD Metabolism: 2, 1
- Biomass and maintenance functions: 2, 4
- Gluconeogenesis: 2, 5
- Respiration: 2, 2
- Cofactor Metabolism: 2, 2
- Benzoate degradation: 1, 3
- Urea cycle and metabolism of amino groups: 1, 1
- Aminosugars metabolism: 1, 1
- Carbohydrate Metabolism: 1, 0
- Transport of unknown mechanism: 1, 0
- Thiamine metabolism: 1, 1
- IMP Biosynthesis: 1, 3
- Murein Recycling: 1, 1
- Ubiquinone Biosynthesis: 1, 1
- Cellulose Metabolism: 1, 0
- Pyrimidine metabolism: 1, 1
- Folate biosynthesis: 1, 0
- UTP/CTP de novo Synthesis: 1, 1
- Methane metabolism: 1, 2
- Wood Ljungadhl Pathway: 1, 2
- Respiratory chain: 1, 2
- One carbon pool by folate: 1, 1
- Glutathione metabolism: 1, 0
- Glycine, serine, alanine, and threonine metabolism: 1, 1
- Fatty acid elongation: 1, 2
- Laminarine Metabolism: 1, 1
- Photosynthesis: 1, 1
- Inositol phosphate metabolism: 1, 2
- 1 2 Propanediol Catabolism: 1, 1
- Inositol Metabolism: 1, 2
- Nicotinate and nicotinamide metabolism: 1, 1
- Purine metabolism: 1, 1
- Other: 1, 0
- Nitrite metabolism: 1, 1
- CoA Biosynthesis: 1, 1
- Calvin cycle/Pentose phosphate pathway: 1, 0
- Vitamin B6 metabolism: 1, 1
- Pyridoxine Metabolism: 1, 1
- Carbon fixation: 1, 2
- Nucleotides: 1, 2
- Oxidoreduction of electron transfer metabolites: 1, 1
- FUM transport: 1, 1
- Sulfur Cysteine and methionine metabolism: 1, 0
- Cofactor and Prosthetic Group Metabolism: 1, 4
- ATP-driven transport: 1, 4
- Tryptophan metabolism: 1, 3
- Nucleotides and nucleic acids: 1, 0

Biomass reaction Biomass reaction: 0.000215957 10-Formyltetrahydrofolate + 0.497466 L-Alanine + 0.000215957 S-Adenosyl-L-methionine + 0.286451 L-Arginine + 0.233442 L-Asparagine + 0.233442 L-Aspartate + 52.4155 ATP + 0.00504062 Calcium + 0.00504062 Chloride + 0.000557809 Coenzyme A + 9.68419e-05 Co2+ + 0.129292 CTP + 0.000686609 Cu2+ + 0.0886878 L-Cysteine + 0.0253397 DATP + 0.0261638 DCTP + 0.0261638 DGTP + 0.0253397 DTTP + 0.000215957 Flavin adenine dinucleotide oxidized + 0.00650293 Fe2+ + 0.00756142 Fe3+ + 0.254849 L-Glutamine + 0.254849 L-Glutamate + 0.59329 Glycine + 0.208303 GTP + 47.0666 H2O + 0.0917461 L-Histidine + 0.281354 L-Isoleucine + 0.189029 Potassium + 0.436303 L-Leucine + 0.332324 L-Lysine + 0.148832 L-Methionine + 0.00840103 Magnesium + 0.000215957 5,10-Methylenetetrahydrofolate + 0.000669178 Mn2+ + 9.68419e-05 Menaquinol 8 + 0.00177318 Nicotinamide adenine dinucleotide + 0.000432883 Nicotinamide adenine dinucleotide phosphate + 0.179414 L-Phenylalanine + 0.214074 L-Proline + 0.000215957 Pyridoxal 5'-phosphate + 0.000215957 Riboflavin + 0.208977 L-Serine + 0.004201 Sulfate + 0.000215957 5,6,7,8-Tetrahydrofolate + 0.000215957 Thiamine diphosphate + 0.245675 L-Threonine + 0.0550478 L-Tryptophan + 0.133541 L-Tyrosine + 0.0968419 Undecaprenyl-diphospho-N-acetylmuramoyl-(N-acetylglucosamine)-L-ala-D-glu-meso-2,6-diaminopimeloyl-D-ala-D-ala + 0.139553 UTP + 0.409798 L-Valine + 0.000330231 Zinc => 52.2462 ADP + 52.2462 H+ + 52.242 Phosphate + 0.749462 Diphosphate